Organism: Davidia involucrata
Source: MapMan bin assignment (PLAZA 5.0)

Genes assigned to this bin (3):
- Dinv22382
- Dinv30607
- Dinv38125

MapMan bin: Phytohormone action > signalling peptides > CRP (cysteine-rich-peptide) category > EPF/EPFL-peptide activity > EPF-peptide receptor (TMM)
Identifier: 11.10.2.3.3
Parent bin: Phytohormone action > signalling peptides > CRP (cysteine-rich-peptide) category > EPF/EPFL-peptide activity
